Pathway: RNA polymerase - Streptococcus australis
KEGG pathway saup03020
Organism: Streptococcus australis (Prokaryotes > Bacteria > Bacilli > Streptococcus)
Derived from the reference map by orthology, which does not show that the pathway is active here.
Class: Genetic Information Processing > Transcription

Genes:
* rpoB (NCTC3168_00566): DNA-directed RNA polymerase subunit beta [K03043; EC 2.7.7.6]
* rpoC (NCTC3168_00565): DNA-directed RNA polymerase subunit beta' [K03046; EC 2.7.7.6]
* rpoA (NCTC3168_00616): DNA-directed RNA polymerase subunit alpha [K03040; EC 2.7.7.6]
* rpoZ (NCTC3168_00260): DNA-directed RNA polymerase subunit omega [K03060; EC 2.7.7.6]
* rpoE (NCTC3168_00407): DNA-dependent RNA Polymerase, delta subunit (RNAP delta factor) [K03048]
